Organism: Glycine max
Source: MapMan bin assignment (MapMan store resource 533)

Genes assigned to this bin (2):
- LOC100787983 (glutamate--tRNA ligase, chloroplastic/mitochondrial)
- LOC100810730 (glutamate--tRNA ligase, chloroplastic/mitochondrial)

MapMan bin: Coenzyme metabolism > tetrapyrrole biosynthesis > 5-aminolevulinic acid formation > glutamyl-tRNA synthetase (GluRS)
Identifier: 7.12.1.1
Parent bin: Coenzyme metabolism > tetrapyrrole biosynthesis > 5-aminolevulinic acid formation
